Organism: Zostera marina
Source: MapMan bin assignment (PLAZA 5.0)

Genes assigned to this bin (2):
- Zosma05g17900
- Zosma06g25880

MapMan bin: Protein translocation > endoplasmic reticulum > co-translational insertion system > accessory component Sec62
Identifier: 23.3.1.4
Parent bin: Protein translocation > endoplasmic reticulum > co-translational insertion system
